Pyruvate fermentation in Ligilactobacillus salivarius UCC118

Class: Fermentation. Proteins placed by automatic annotation (unreviewed entries).

Sub-pathway: formate from pyruvate
Step 1 of 1: formate C-acetyltransferase (EC 2.3.1.54). Genes: pflD (LSL_1873, Q1WR18)
  formate + acetyl-CoA = pyruvate + CoA [RHEA:11844]
